Organism: Micromonospora endolithica. Proteins placed by automatic annotation (unreviewed entries).

Sub-pathway: CoA from (R)-pantothenate
Step 1 of 5: pantothenate kinase (EC 2.7.1.33). Genes: coaX (D7223_21940, A0A3A9Z2M4)
  (R)-pantothenate + ATP = (R)-4'-phosphopantothenate + ADP + H(+) [RHEA:16373]
Step 3 of 5: phosphopantothenoylcysteine decarboxylase (EC 4.1.1.36); phosphopantothenate--cysteine ligase (CTP) (EC 6.3.2.5). Genes: coaBC (D7223_26895, A0A3A9YWP7)
  N-[(R)-4-phosphopantothenoyl]-L-cysteine + H(+) = (R)-4'-phosphopantetheine + CO2 [RHEA:16793]
  (R)-4'-phosphopantothenate + L-cysteine + CTP = N-[(R)-4-phosphopantothenoyl]-L-cysteine + CMP + diphosphate + H(+) [RHEA:19397]
Step 4 of 5: pantetheine-phosphate adenylyltransferase (EC 2.7.7.3). Genes: coaD (D7223_07600, A0A3A9ZMF5)
  (R)-4'-phosphopantetheine + ATP + H(+) = 3'-dephospho-CoA + diphosphate [RHEA:19801]
Step 5 of 5: dephospho-CoA kinase (EC 2.7.1.24). Genes: coaE (D7223_02725, A0A3A9ZT96)
  3'-dephospho-CoA + ATP = ADP + CoA + H(+) [RHEA:18245]

Pathway: coenzyme A biosynthesis (cofactor biosynthesis) in Micromonospora endolithica.
